Glycerophospholipid metabolism in Staphylococcus auricularis DSM 20609
Subsystem of EMBL GEMs Staphylococcus auricularis DSM 20609, a genome-scale metabolic model of Staphylococcus auricularis DSM 20609. It holds 60 reactions and 7 genes.
The model file names no subsystems; reactions are grouped by the subsystem or pathway that their identifiers have in BiGG, VMH, KEGG or MetaCyc, so a group may be only a fragment of its pathway.

- 2-Acyl-sn-glycero-3-phosphoethanolamine (n-C14:1) + ATP + Tetradecenoate (n-C14:1) → AMP + Phosphatidylethanolamine (ditetradec-7-enoyl, n-C14:1) + Diphosphate in the cytosol. 2-acyl-glycerophospho-ethanolamine acyltransferase (n-C14:1), no gene assigned.
- 2-Acyl-sn-glycero-3-phosphoglycerol (n-C14:1) + ATP + Tetradecenoate (n-C14:1) → AMP + Phosphatidylglycerol (ditetradec-7-enoyl, n-C14:1) + Diphosphate in the cytosol. 2-acyl-glycerophospho-glycerol acyltransferase (n-C14:1), no gene assigned.
- Dodecanoyl-ACP (n-C12:0ACP) + H+ + Phosphate → Acyl carrier protein + Dodecanoly-phosphate (n-C12:0) in the cytosol. Acyl-(acyl carrier protein):phosphate acyltransferase (C12:0), encoded by plsX.
- Dodecanoly-phosphate (n-C12:0) + H2O → Dodecanoate (n-C12:0) + 2 H+ + Phosphate in the cytosol. Acylphosphatase (C12:0), no gene assigned.
- 2-Acyl-sn-glycero-3-phosphoethanolamine (n-C12:0) + ATP + Dodecanoate (n-C12:0) → AMP + Phosphatidylethanolamine (didodecanoyl, n-C12:0) + Diphosphate in the cytosol. 2-acyl-glycerophospho-ethanolamine acyltransferase (n-C12:0), no gene assigned.
- H+ + Palmitoyl-ACP (n-C16:0ACP) + Phosphate → Acyl carrier protein + Hexadecanoyl-phosphate (n-C16:0) in the cytosol. Acyl-(acyl carrier protein):phosphate acyltransferase (C16:0), encoded by plsX.
- H2O + Hexadecanoyl-phosphate (n-C16:0) → 2 H+ + Hexadecanoate (n-C16:0) + Phosphate in the cytosol. Acylphosphatase (C16:0), no gene assigned.
- H+ + Cis-hexadec-9-enoyl-[acyl-carrier protein] (n-C16:1) + Phosphate → Acyl carrier protein + Hexadecanoyl-phosphate (n-C16:1) in the cytosol. Acyl-(acyl carrier protein):phosphate acyltransferase (C16:1), encoded by plsX.
- Glycerol 3-phosphate + Hexadecanoyl-phosphate (n-C16:1) → 1-hexadec-9-enoyl-sn-glycerol 3-phosphate + H+ + Phosphate in the cytosol. Acyl-phosphate:glycerol-3-phosphate acyltransferase (C16:1), no gene assigned.
- 1-hexadec-9-enoyl-sn-glycerol 3-phosphate + Cis-hexadec-9-enoyl-[acyl-carrier protein] (n-C16:1) → Acyl carrier protein + 1,2-dihexadec-9-enoyl-sn-glycerol 3-phosphate in the cytosol. 1-hexadec-7-enoyl-sn-glycerol 3-phosphate O-acyltransferase (n-C16:1) (EC 2.3.1.51), no gene assigned.
- CTP + H+ + 1,2-dihexadec-9-enoyl-sn-glycerol 3-phosphate → CDP-1,2-dihexadec-9-enoylglycerol + Diphosphate in the cytosol. CDP-diacylglycerol synthetase (n-C16:1) (EC 2.7.7.41), encoded by I6G39_RS05130.
- CDP-1,2-dihexadec-9-enoylglycerol + Glycerol 3-phosphate → CMP + H+ + Phosphatidylglycerophosphate (dihexadec-9-enoyl, n-C16:1) in the cytosol. Phosphatidylglycerol synthase (n-C16:1) (EC 2.7.8.5), no gene assigned.
- H+ + Cis-octadec-11-enoyl-[acyl-carrier protein] (n-C18:1) + Phosphate → Acyl carrier protein + Octadecanoyl-phosphate (n-C18:1) in the cytosol. Acyl-(acyl carrier protein):phosphate acyltransferase (C18:1), encoded by plsX.
- H2O + Octadecanoyl-phosphate (n-C18:1) → 2 H+ + Octadecenoate (n-C18:1) + Phosphate in the cytosol. Acylphosphatase (C18:1), no gene assigned.
- 2-Acyl-sn-glycero-3-phosphoethanolamine (n-C18:1) + ATP + Octadecenoate (n-C18:1) → AMP + Phosphatidylethanolamine (dioctadec-11-enoyl, n-C18:1) + Diphosphate in the cytosol. 2-acyl-glycerophospho-ethanolamine acyltransferase (n-C18:1), no gene assigned.
- Acetol + H+ + NADH → (R)-Propane-1,2-diol + NAD+ in the cytosol. Aldose reductase (acetol), no gene assigned.
- 1,2-Diacyl-sn-glycerol (didodecanoyl, n-C12:0) + ATP → ADP + H+ + 1,2-didodecanoyl-sn-glycerol 3-phosphate in the cytosol. Diacylglycerol kinase (n-C12:0), no gene assigned.
- CTP + H+ + 1,2-didodecanoyl-sn-glycerol 3-phosphate → CDP-1,2-didodecanoylglycerol + Diphosphate in the cytosol. CDP-diacylglycerol synthetase (n-C12:0) (EC 2.7.7.41), encoded by I6G39_RS05130.
- CDP-1,2-didodecanoylglycerol + H2O → CMP + 2 H+ + 1,2-didodecanoyl-sn-glycerol 3-phosphate in the cytosol. CDP-Diacylglycerol pyrophostatase (n-C12:0) (EC 3.6.1.26), no gene assigned.
- 1,2-Diacyl-sn-glycerol (dihexadecanoyl, n-C16:0) + ATP → ADP + H+ + 1,2-dihexadecanoyl-sn-glycerol 3-phosphate in the cytosol. Diacylglycerol kinase (n-C16:0) (EC 2.7.1.107), no gene assigned.
- CTP + H+ + 1,2-dihexadecanoyl-sn-glycerol 3-phosphate → CDP-1,2-dihexadecanoylglycerol + Diphosphate in the cytosol. CDP-diacylglycerol synthetase (n-C16:0) (EC 2.7.7.41), encoded by I6G39_RS05130.
- CDP-1,2-dihexadecanoylglycerol + Myo-Inositol → CMP + H+ + Phosphatidyl 1D myo inositol in the cytosol. CDPPT160, no gene assigned.
- CDP-1,2-dihexadecanoylglycerol + L-Serine → CMP + H+ + Phosphatidylserine (dihexadecanoyl, n-C16:0) in the cytosol. Phosphatidylserine syntase (n-C16:0) (EC 2.7.8.8), no gene assigned.
- H+ + Phosphatidylserine (dihexadecanoyl, n-C16:0) → CO2 + Phosphatidylethanolamine (dihexadecanoyl, n-C16:0) in the cytosol. Phosphatidylserine decarboxylase (n-C16:0) (EC 4.1.1.65), no gene assigned.
- 2-tetradecanoyl-sn-glycerol 3-phosphate + H2O → Glycerol 3-phosphate + 2 H+ + Tetradecanoate (n-C14:0) in the cytosol. Lysophospholipase L2 (2-acylglycerophosphotidate, n-C14:0) (EC 3.1.1.5), no gene assigned.
- Glycerol 3-phosphate + Myristoyl-ACP (n-C14:0ACP) → 1-tetradecanoyl-sn-glycerol 3-phosphate + Acyl carrier protein in the cytosol. Glycerol-3-phosphate acyltransferase (C14:0) (EC 2.3.1.15), encoded by plsX.
- 1-tetradecanoyl-sn-glycerol 3-phosphate + Myristoyl-ACP (n-C14:0ACP) → Acyl carrier protein + 1,2-ditetradecanoyl-sn-glycerol 3-phosphate in the cytosol. 1-tetradecanoyl-sn-glycerol 3-phosphate O-acyltransferase (n-C14:0) (EC 2.3.1.51), no gene assigned.
- Glycerol 3-phosphate + Palmitoyl-ACP (n-C16:0ACP) → 1-hexadecanoyl-sn-glycerol 3-phosphate + Acyl carrier protein in the cytosol. Glycerol-3-phosphate acyltransferase (C16:0) (EC 2.3.1.15), encoded by plsX or plsY.
- 1-hexadecanoyl-sn-glycerol 3-phosphate + Palmitoyl-ACP (n-C16:0ACP) → Acyl carrier protein + 1,2-dihexadecanoyl-sn-glycerol 3-phosphate in the cytosol. 1-hexadecanoyl-sn-glycerol 3-phosphate O-acyltransferase (n-C16:0) (EC 2.3.1.51), no gene assigned.
- Glycerol 3-phosphate + Octadecanoyl-ACP (n-C18:0ACP) → 1-octadecanoyl-sn-glycerol 3-phosphate + Acyl carrier protein in the cytosol. Glycerol-3-phosphate acyltransferase (C18:0) (EC 2.3.1.15), encoded by plsX or plsY.
- 1-octadecanoyl-sn-glycerol 3-phosphate + Octadecanoyl-ACP (n-C18:0ACP) → Acyl carrier protein + 1,2-dioctadecanoyl-sn-glycerol 3-phosphate in the cytosol. 1-octadecanoyl-sn-glycerol 3-phosphate O-acyltransferase (n-C18:0) (EC 2.3.1.51), no gene assigned.
- CTP + H+ + 1,2-dioctadecanoyl-sn-glycerol 3-phosphate → CDP-1,2-dioctadecanoylglycerol + Diphosphate in the cytosol. CDP-diacylglycerol synthetase (n-C18:0) (EC 2.7.7.41), encoded by I6G39_RS05130.
- CDP-1,2-dioctadecanoylglycerol + L-Serine → CMP + H+ + Phosphatidylserine (dioctadecanoyl, n-C18:0) in the cytosol. Phosphatidylserine syntase (n-C18:0) (EC 2.7.8.8), no gene assigned.
- H+ + Phosphatidylserine (dioctadecanoyl, n-C18:0) → CO2 + Phosphatidylethanolamine (dioctadecanoyl, n-C18:0) in the cytosol. Phosphatidylserine decarboxylase (n-C18:0) (EC 4.1.1.65), no gene assigned.
- Glycerol 3-phosphate + Cis-octadec-11-enoyl-[acyl-carrier protein] (n-C18:1) → 1-octadec-11-enoyl-sn-glycerol 3-phosphate + Acyl carrier protein in the cytosol. Glycerol-3-phosphate acyltransferase (C18:1) (EC 2.3.1.15), encoded by plsX or plsY.
- 1-octadec-11-enoyl-sn-glycerol 3-phosphate + Cis-octadec-11-enoyl-[acyl-carrier protein] (n-C18:1) → Acyl carrier protein + 1,2-dioctadec-11-enoyl-sn-glycerol 3-phosphate in the cytosol. 1-octadec-7-enoyl-sn-glycerol 3-phosphate O-acyltransferase (n-C18:1) (EC 2.3.1.51), no gene assigned.
- 2-Acyl-sn-glycero-3-phosphoethanolamine (n-C14:0) + ATP + Tetradecanoate (n-C14:0) → AMP + Phosphatidylethanolamine (ditetradecanoyl, n-C14:0) + Diphosphate in the cytosol. 2-acyl-glycerophospho-ethanolamine acyltransferase (n-C14:0), no gene assigned.
- 2-octadec-11-enoyl-sn-glycerol 3-phosphate + H2O → Glycerol 3-phosphate + 2 H+ + Octadecenoate (n-C18:1) in the cytosol. Lysophospholipase L2 (2-acylglycerophosphotidate, n-C18:1), no gene assigned.
- 2-Acyl-sn-glycero-3-phosphoethanolamine (n-C16:0) + H2O → Sn-Glycero-3-phosphoethanolamine + H+ + Hexadecanoate (n-C16:0) in the cytosol. Lysophospholipase L2 (2-acylglycerophosphoethanolamine, n-C16:0) (EC 3.1.1.5), encoded by I6G39_RS04830.
- Sn-Glycero-3-phosphoethanolamine + H2O → Ethanolamine + Glycerol 3-phosphate + H+ in the cytosol. Glycerophosphodiester phosphodiesterase (Glycerophosphoethanolamine) (EC 3.1.4.46), encoded by I6G39_RS08430 or I6G39_RS07665 or I6G39_RS05040.
- 2-Acyl-sn-glycero-3-phosphoethanolamine (n-C18:0) + H2O → Sn-Glycero-3-phosphoethanolamine + H+ + Octadecanoate (n-C18:0) in the cytosol. Lysophospholipase L2 (2-acylglycerophosphoethanolamine, n-C18:0) (EC 3.1.1.5), encoded by I6G39_RS04830.
- 2-Acyl-sn-glycero-3-phosphoglycerol (n-C18:0) + ATP + Octadecanoate (n-C18:0) → AMP + Phosphatidylglycerol (dioctadecanoyl, n-C18:0) + Diphosphate in the cytosol. 2-acyl-glycerophospho-glycerol acyltransferase (n-C18:0), no gene assigned.
- 2-Acyl-sn-glycero-3-phosphoglycerol (n-C16:1) + H2O → Glycerophosphoglycerol + H+ + Hexadecenoate (n-C16:1) in the cytosol. Lysophospholipase L2 (2-acylglycerophosphoglycerol, n-C16:1), no gene assigned.
- Glycerophosphoglycerol + H2O → Glycerol + Glycerol 3-phosphate + H+ in the cytosol. Glycerophosphodiester phosphodiesterase (Glycerophosphoglycerol) (EC 3.1.4.46), encoded by I6G39_RS08430 or I6G39_RS07665 or I6G39_RS05040.
- 2-Acyl-sn-glycero-3-phosphoethanolamine (n-C16:1) + ATP + Hexadecenoate (n-C16:1) → AMP + Phosphatidylethanolamine (dihexadec-9enoyl, n-C16:1) + Diphosphate in the cytosol. 2-acyl-glycerophospho-ethanolamine acyltransferase (n-C16:1), no gene assigned.
- H2O + 1,2-didodecanoyl-sn-glycerol 3-phosphate → 1,2-Diacyl-sn-glycerol (didodecanoyl, n-C12:0) + Phosphate in the periplasm. Phosphatidate phosphatase (periplasmic, n-C12:0), no gene assigned.
- H2O + 1,2-dihexadecanoyl-sn-glycerol 3-phosphate → 1,2-Diacyl-sn-glycerol (dihexadecanoyl, n-C16:0) + Phosphate in the periplasm. Phosphatidate phosphatase (periplasmic, n-C16:0) (EC 3.1.3.4), no gene assigned.
- H2O + Phosphatidylglycerophosphate (dihexadec-9-enoyl, n-C16:1) → Phosphatidylglycerol (dihexadec-9-enoyl, n-C16:1) + Phosphate in the periplasm. Phosphatidylglycerol phosphate phosphatase (periplasm, n-C16:1) (EC 3.1.3.27), no gene assigned.
- H2O + Phosphatidylglycerol (dihexadec-9-enoyl, n-C16:1) → 2-Acyl-sn-glycero-3-phosphoglycerol (n-C16:1) + H+ + Hexadecenoate (n-C16:1) in the periplasm. Phospholipase A1 (phosphatidylglycerol, n-C16:1) (periplasm), no gene assigned.
- H2O + 1,2-ditetradecanoyl-sn-glycerol 3-phosphate → 2-tetradecanoyl-sn-glycerol 3-phosphate + Tetradecanoate (n-C14:0) in the periplasm. Phospholipase A1 (phosphatidate, n-C14:0) (periplasm) (EC 3.1.1.32), no gene assigned.
- H2O + 1,2-dioctadec-11-enoyl-sn-glycerol 3-phosphate → 2-octadec-11-enoyl-sn-glycerol 3-phosphate + Octadecenoate (n-C18:1) in the periplasm. Phospholipase A1 (phosphatidate, n-C18:1) (periplasm), no gene assigned.
- H2O + Phosphatidylethanolamine (didodecanoyl, n-C12:0) → 2-Acyl-sn-glycero-3-phosphoethanolamine (n-C12:0) + Dodecanoate (n-C12:0) + H+ in the periplasm. Phospholipase A1 (phosphatidylethanolamine, n-C12:0) (periplasm), no gene assigned.
- H2O + Phosphatidylethanolamine (ditetradecanoyl, n-C14:0) → 2-Acyl-sn-glycero-3-phosphoethanolamine (n-C14:0) + H+ + Tetradecanoate (n-C14:0) in the periplasm. Phospholipase A1 (phosphatidylethanolamine, n-C14:0) (periplasm), no gene assigned.
- H2O + Phosphatidylethanolamine (ditetradec-7-enoyl, n-C14:1) → 2-Acyl-sn-glycero-3-phosphoethanolamine (n-C14:1) + H+ + Tetradecenoate (n-C14:1) in the periplasm. Phospholipase A1 (phosphatidylethanolamine, n-C14:1) (periplasm), no gene assigned.
- H2O + Phosphatidylethanolamine (dihexadecanoyl, n-C16:0) → 2-Acyl-sn-glycero-3-phosphoethanolamine (n-C16:0) + H+ + Hexadecanoate (n-C16:0) in the periplasm. Phospholipase A1 (phosphatidylethanolamine, n-C16:0) (periplasm) (EC 3.1.1.32), no gene assigned.
- H2O + Phosphatidylethanolamine (dihexadec-9enoyl, n-C16:1) → 2-Acyl-sn-glycero-3-phosphoethanolamine (n-C16:1) + H+ + Hexadecenoate (n-C16:1) in the periplasm. Phospholipase A1 (phosphatidylethanolamine, n-C16:1) (periplasm), no gene assigned.
- H2O + Phosphatidylethanolamine (dioctadecanoyl, n-C18:0) → 2-Acyl-sn-glycero-3-phosphoethanolamine (n-C18:0) + H+ + Octadecanoate (n-C18:0) in the periplasm. Phospholipase A1 (phosphatidylethanolamine, n-C18:0) (periplasm) (EC 3.1.1.32), no gene assigned.
- H2O + Phosphatidylethanolamine (dioctadec-11-enoyl, n-C18:1) → 2-Acyl-sn-glycero-3-phosphoethanolamine (n-C18:1) + H+ + Octadecenoate (n-C18:1) in the periplasm. Phospholipase A1 (phosphatidylethanolamine, n-C18:1) (periplasm), no gene assigned.
- H2O + Phosphatidylglycerol (ditetradec-7-enoyl, n-C14:1) → 2-Acyl-sn-glycero-3-phosphoglycerol (n-C14:1) + H+ + Tetradecenoate (n-C14:1) in the periplasm. Phospholipase A1 (phosphatidylglycerol, n-C14:1) (periplasm), no gene assigned.
- H2O + Phosphatidylglycerol (dioctadecanoyl, n-C18:0) → 2-Acyl-sn-glycero-3-phosphoglycerol (n-C18:0) + H+ + Octadecanoate (n-C18:0) in the periplasm. Phospholipase A1 (phosphatidylglycerol, n-C18:0) (periplasm), no gene assigned.